Gluconeogenesis in Devosia crocina

Class: Carbohydrate biosynthesis. Proteins placed by automatic annotation (unreviewed entries).

Member: glucose-6-phosphate isomerase (EC 5.3.1.9). Genes: pgi (SAMN05216456_1252, A0A1I7N931)
  alpha-D-glucose 6-phosphate = beta-D-fructose 6-phosphate [RHEA:11816]
Member: triose-phosphate isomerase (EC 5.3.1.1). Genes: tpiA (SAMN05216456_1741, A0A1I7NDI0)
  D-glyceraldehyde 3-phosphate = dihydroxyacetone phosphate [RHEA:18585]
Member: phosphoenolpyruvate carboxykinase (ATP) (EC 4.1.1.49). Genes: pckA (SAMN05216456_3314, A0A1I7NUH8)
  oxaloacetate + ATP = phosphoenolpyruvate + ADP + CO2 [RHEA:18617]
Member: pyruvate carboxylase (EC 6.4.1.1). Genes: SAMN05216456_2755 (A0A1I7NQZ3)
  hydrogencarbonate + pyruvate + ATP = oxaloacetate + ADP + phosphate + H(+) [RHEA:20844]
